A KEGG organism pathway
Organism: Burkholderia cepacia DDS 7H-2 (Prokaryotes > Bacteria > Betaproteobacteria > Burkholderia)
Derived from the reference map by orthology, which does not show that the pathway is active here.

## Genes
rnc (DM42_692): ribonuclease III [K03685; EC 3.1.26.3]
DM42_749: exonuclease family protein [K13288; EC 3.1.-.-]

The pathway described above: Ribosome biogenesis in eukaryotes - Burkholderia cepacia DDS 7H-2
KEGG pathway bced03008
Class: Genetic Information Processing > Translation

Ribosomes are the cellular factories responsible for making proteins. In eukaryotes, ribosome biogenesis involves the production and correct assembly of four rRNAs and about 80 ribosomal proteins. It requires hundreds of factors not present in the mature particle. In the absence of these proteins, ribosome biogenesis is stalled and cell growth is terminated even under optimal growth conditions. The primary pre-rRNA transcript is assembled into the 90S pre-ribosome, which contains both 40S and 60S assembly factors. Within this complex, the pre-rRNA is cleaved. pre-60S ribosomes are subjected to several sequential processing steps in the nucleoplasm involving numerous assembly intermediates before it is exported to the cytoplasm and matured into the 60S ribosomal subunit. The pre-40S ribosome is matured to the small ribosomal subunit in the cytoplasm by cleavage.
